Pentose phosphate pathway - Paraperibacillus esterisolvens
KEGG pathway pest00030
Organism: Paraperibacillus esterisolvens (Prokaryotes > Bacteria > Bacilli > Paraperibacillus)
Derived from the reference map by orthology, which does not show that the pathway is active here.
Only part of this genome's gene assignments is listed here.
Class: Metabolism > Carbohydrate metabolism

The pentose phosphate pathway is a process of glucose turnover that produces NADPH as reducing equivalents and pentoses as essential parts of nucleotides. There are two different phases in the pathway. One is irreversible oxidative phase in which glucose-6P is converted to ribulose-5P by oxidative decarboxylation, and NADPH is generated. The other is reversible non-oxidative phase in which phosphorylated sugars are interconverted to generate xylulose-5P, ribulose-5P, and ribose-5P. Phosphoribosyl pyrophosphate (PRPP) formed from ribose-5P is an activated compound used in the biosynthesis of histidine and purine/pyrimidine nucleotides. This pathway map also shows the Entner-Doudoroff pathway where 6-P-gluconate is dehydrated and then cleaved into pyruvate and glyceraldehyde-3P.

## Pentose phosphate pathway, non-oxidative phase, fructose-6P => ribose-5P (module M00007, complete in this genome)
Step 1: D-Fructose 6-phosphate + D-Glyceraldehyde 3-phosphate <=> D-Erythrose 4-phosphate + D-Xylulose 5-phosphate (R01067, EC 2.2.1.1). Catalysed by transketolase: tkt (V1501_07985).
Step 2: D-Erythrose 4-phosphate + D-Fructose 6-phosphate <=> Sedoheptulose 7-phosphate + D-Glyceraldehyde 3-phosphate. Sedoheptulose 7-phosphate + D-Glyceraldehyde 3-phosphate <=> D-Erythrose 4-phosphate + D-Fructose 6-phosphate (R08575, EC 2.2.1.2). Catalysed by transaldolase: fsa (V1501_20490).
Step 3: Sedoheptulose 7-phosphate + D-Glyceraldehyde 3-phosphate <=> D-Ribose 5-phosphate + D-Xylulose 5-phosphate (R01641, EC 2.2.1.1). Catalysed by transketolase: tkt.
Step 4: D-Xylulose 5-phosphate <=> D-Ribulose 5-phosphate. D-Ribulose 5-phosphate <=> D-Xylulose 5-phosphate (R01529, EC 5.1.3.1). Catalysed by ribulose-phosphate 3-epimerase: rpe (V1501_07125).
Step 5: D-Ribulose 5-phosphate <=> D-Ribose 5-phosphate. D-Ribose 5-phosphate <=> D-Ribulose 5-phosphate (R01056, EC 5.3.1.6). Catalysed by ribose 5-phosphate isomerase A: rpiA (V1501_11220); ribose 5-phosphate isomerase B: rpiB (V1501_20415).

## Formaldehyde assimilation, ribulose monophosphate pathway (module M00345, complete in this genome)
Step 1: D-Ribulose 5-phosphate + Formaldehyde <=> D-arabino-Hex-3-ulose 6-phosphate (R05338, EC 4.1.2.43). Catalysed by 3-hexulose-6-phosphate synthase: hxlA (V1501_07925).
Step 2: D-arabino-Hex-3-ulose 6-phosphate <=> D-Fructose 6-phosphate (R05339, EC 5.3.1.27). Catalysed by 6-phospho-3-hexuloisomerase: hxlB (V1501_07920).
Step 3: D-Fructose 6-phosphate => D-Fructose 1,6-bisphosphate. ATP + D-Fructose 6-phosphate <=> ADP + D-Fructose 1,6-bisphosphate (R00756, EC 2.7.1.11). Catalysed by 6-phosphofructokinase 1: pfkA (V1501_16335).
Step 4: D-Fructose 1,6-bisphosphate <=> D-Glyceraldehyde 3-phosphate. Reaction R01068.

## Pentose phosphate pathway (Pentose phosphate cycle) (module M00004, partly present)
Step 1: beta-D-Glucose 6-phosphate => D-Glucono-1,5-lactone 6-phosphate. beta-D-Glucose 6-phosphate + NADP+ <=> D-Glucono-1,5-lactone 6-phosphate + NADPH + H+ (R02736, EC 1.1.1.363, 1.1.1.49). Catalysed by glucose-6-phosphate 1-dehydrogenase: zwf (V1501_14240). Alternatively: beta-D-Glucose 6-phosphate + NAD+ <=> D-Glucono-1,5-lactone 6-phosphate + NADH + H+ (R10907, EC 1.1.1.363). Catalysed by glucose-6-phosphate 1-dehydrogenase: zwf.
Step 2: D-Glucono-1,5-lactone 6-phosphate => 6-Phospho-D-gluconate. Reaction R02035.
Step 3: 6-Phospho-D-gluconate => D-Ribulose 5-phosphate. 6-Phospho-D-gluconate + NADP+ <=> D-Ribulose 5-phosphate + CO2 + NADPH + H+ (R01528, EC 1.1.1.44). Catalysed by 6-phosphogluconate dehydrogenase: gnd (V1501_11975), gndA (V1501_14260). Alternatively: 6-Phospho-D-gluconate + NAD+ <=> D-Ribulose 5-phosphate + CO2 + NADH + H+ (R10221, EC 1.1.1.343). Catalysed by 6-phosphogluconate dehydrogenase: gnd, gndA.
Step 4: D-Ribulose 5-phosphate <=> D-Xylulose 5-phosphate. Reaction R01529 (rpe), as in step 4 of module M00007.
Step 5: From the product of step 3: D-Ribulose 5-phosphate <=> D-Ribose 5-phosphate. Reaction R01056 (rpiA, rpiB), as in step 5 of module M00007.
Step 6: D-Ribose 5-phosphate + D-Xylulose 5-phosphate <=> Sedoheptulose 7-phosphate + D-Glyceraldehyde 3-phosphate. Reaction R01641 (tkt), as in step 3 of module M00007.
Step 7: Sedoheptulose 7-phosphate + D-Glyceraldehyde 3-phosphate <=> D-Erythrose 4-phosphate + D-Fructose 6-phosphate. Reaction R08575 (fsa), as in step 2 of module M00007.
Step 8: D-Erythrose 4-phosphate + D-Xylulose 5-phosphate <=> D-Fructose 6-phosphate + D-Glyceraldehyde 3-phosphate. Reaction R01067 (tkt), as in step 1 of module M00007.
Step 9: D-Fructose 6-phosphate <=> alpha-D-Glucose 6-phosphate. Reaction R13199.
Step 10: alpha-D-Glucose 6-phosphate <=> beta-D-Glucose 6-phosphate. Reaction R02739.

## Further reactions
- D-Fructose 1,6-bisphosphate => D-Fructose 6-phosphate. D-Fructose 1,6-bisphosphate + H2O <=> D-Fructose 6-phosphate + Orthophosphate (R00762, EC 3.1.3.11). Catalysed by fructose-1,6-bisphosphatase II: glpX (V1501_20480).
- D-Gluconic acid => 6-Phospho-D-gluconate. ATP + D-Gluconic acid <=> ADP + 6-Phospho-D-gluconate (R01737, EC 2.7.1.12). Catalysed by gluconokinase: gntK (V1501_20985).
- 2-Deoxy-D-ribose 5-phosphate <=> D-Glyceraldehyde 3-phosphate. 2-Deoxy-D-ribose 5-phosphate <=> D-Glyceraldehyde 3-phosphate + Acetaldehyde (R01066, EC 4.1.2.4). Catalysed by deoxyribose-phosphate aldolase: deoC (V1501_15040), deoC (V1501_18055).

## Modules complete in this genome
- Formaldehyde assimilation, ribulose monophosphate pathway (M00345)
- Pentose phosphate pathway, non-oxidative phase, fructose-6P => ribose-5P (M00007)
- Pentose phosphate pathway, archaea, fructose-6P => ribose-5P (M00580)
